Pathway: TGF-beta signaling pathway - Macaca fascicularis (crab-eating macaque)
KEGG pathway mcf04350
Organism: Macaca fascicularis (crab-eating macaque) (Eukaryotes > Animals > Mammals > Primates)
Projected from a reference pathway through KEGG orthologs, so not all of it need apply to this organism.
Class: Environmental Information Processing > Signal transduction

The transforming growth factor-beta (TGF-beta) family members, which include TGF-betas, activins and bone morphogenetic proteins (BMPs), are structurally related secreted cytokines found in species ranging from worms and insects to mammals. A wide spectrum of cellular functions such as proliferation, apoptosis, differentiation and migration are regulated by TGF-beta family members. TGF-beta family member binds to the Type II receptor and recruits Type I, whereby Type II receptor phosphorylates and activates Type I. The Type I receptor, in turn, phosphorylates receptor-activated Smads ( R-Smads: Smad1, Smad2, Smad3, Smad5, and Smad8). Once phosphorylated, R-Smads associate with the co-mediator Smad, Smad4, and the heteromeric complex then translocates into the nucleus. In the nucleus, Smad complexes activate specific genes through cooperative interactions with other DNA-binding and coactivator (or co-repressor) proteins.

## Interactions and regulation (reference wiring, genes placed by orthology)
* Key: -> activation, -| inhibition, => induced expression, =| repressed expression, --- binding, -+- dissociation, ..> indirect effect, -/- lost interaction, ... state change.
* BMP2/BMP4/BMP6 -> BMPR1A/BMPR1B/ACVR1
* BMPR1A/BMPR1B/ACVR1 -> SMAD1/SMAD5/SMAD9 (phosphorylation)
* BMPR1A/BMPR1B/ACVR1 --- BMPR2/ACVR2A; the complex of HJV + NEO1
* INHBB -> BMPR1A/BMPR1B/ACVR1
* the complex of SMAD4 + SMAD1/SMAD5/SMAD9 => HAMP
* the complex of Fe3+ + TF -> TFRC
* TFRC -> the complex of TFR2 + HFE
* the complex of TFR2 + HFE --- HJV
* Fe3+ --- TF
* NEO1 --- HJV
* RGMA/RGMB --- BMPR1A/BMPR1B/ACVR1
* SMAD1/SMAD5/SMAD9 -> SMAD4
* HFE --- TFR2
* GREM1/GREM2 -| BMP2 group (BMP2, BMP4, BMP5, BMP6, BMP7, BMP8B, BMP8A, GDF5, GDF6, GDF7, AMH)
* BMP2 group -> BMPR2/AMHR2
* NBL1 -| BMP2 group
* CHRD -| BMP2 group
* BMP2/BMP4 -> BMPR1A/BMPR1B/ACVR1
* NOG -| BMP2 group
* BAMBI -| BMPR1A/BMPR1B/ACVR1
* the complex of SMAD4 + SMAD1/SMAD5/SMAD9 => ID1 group (ID1, ID2, ID3, ID4)
* MAPK3/MAPK1 -| SMAD1/SMAD5/SMAD9; SMAD2/SMAD3
* SMAD2/SMAD3 -> SMAD4
* TMEM53 -| SMAD1/SMAD5/SMAD9
* LEMD3 -| SMAD1/SMAD5/SMAD9; SMAD2/SMAD3
* THBS1 -| LTBP1
* LTBP1 -| TGFB1/TGFB2/TGFB3
* TGFB1/TGFB2/TGFB3 -> TGFBR2
* TGFBR2 -> RHOA; PPP2R1B group (PPP2R1B, PPP2R1A, PPP2CA, PPP2CB)
* PPP2R1B group -> RPS6KB1/RPS6KB2 (dephosphorylation)
* RHOA -> ROCK1
* DCN -| TGFB1/TGFB2/TGFB3
* IFNG -> SMAD6/SMAD7 (indirect effect)
* SMAD6/SMAD7 -| SMAD2/SMAD3; SMAD1/SMAD5/SMAD9
* SMAD6/SMAD7 --- SMURF2/SMURF1
* SMURF2/SMURF1 -| the complex of TGFBR2 + TGFBR1
* TNF -> SMAD6/SMAD7 (indirect effect)
* BAMBI -| TGFBR1
* TGFBR1 -> SMAD2/SMAD3 (phosphorylation)
* ZFYVE9/ZFYVE16 -+- SMAD2/SMAD3
* the complex of SMAD4 + SMAD2/SMAD3 -> the complex of TFDP1 + E2F5/E2F4 + RBL1
* the complex of TFDP1 + E2F5/E2F4 + RBL1 =| MYC
* MYC -| CDKN2B
* the complex of SKP1 + CUL1 + RBX1 -| SMAD2/SMAD3
* SKI --- the complex of NCOR1 + SKIL + HDAC1/HDAC2 + SIN3A
* the complex of SKI + NCOR1 + SKIL + HDAC1/HDAC2 + SIN3A -| SMAD4
* FMOD -| TGFB1/TGFB2/TGFB3
* EMP3 --- TGFBR2
* LRRC32/NRROS -> TGFB1/TGFB2/TGFB3 (binding/association)
* TGIF1/TGIF2 -| SMAD2/SMAD3
* the complex of SP1 + EP300/CREBBP => CDKN2B
* FST -| INHBA group (INHBA, INHBB, INHBC, INHBE)
* INHBA group -> ACVR2A/ACVR2B
* INHBA group -| TGFB1/TGFB2/TGFB3; NODAL
* NODAL -> ACVR2A/ACVR2B
* 102143175 [LEFTY]/102144954 [LEFTY] -| TGFB1/TGFB2/TGFB3; NODAL
* IGSF1 -| ACVR1/ACVR1B
* ACVR1/ACVR1B -> SMAD2/SMAD3 (phosphorylation)
* BAMBI -| ACVR1/ACVR1B
* ACVR1B/ACVR1C -> SMAD2/SMAD3 (phosphorylation)
* the complex of SMAD4 + SMAD2/SMAD3 => PITX2

## Genes
* PPP2CA (101864925): serine/threonine-protein phosphatase 2A catalytic subunit alpha isoform isoform X3 [K04382; EC 3.1.3.16]
* PPP2R1B (101865477): serine/threonine-protein phosphatase 2A 65 kDa regulatory subunit A beta isoform isoform X4 [K03456]
* RHOA (101865630): transforming protein RhoA [K04513]
* ACVR1B (101865702): activin receptor type-1B [K13567; EC 2.7.11.30]
* RGMA (101866018): repulsive guidance molecule A isoform X5 [K23096]
* BMP5 (101866122): bone morphogenetic protein 5 isoform X1 [K04663]
* DCN (101866144): decorin [K04660]
* TF (101866521): serotransferrin [K14736]
* LEMD3 (101866637): inner nuclear membrane protein Man1 isoform X1 [K19410]
* ID2 (101866775): DNA-binding protein inhibitor ID-2 [K17693]
* CDKN2B (101866825): cyclin-dependent kinase 4 inhibitor B [K04685]
* CUL1 (101867010): cullin-1 isoform X1 [K03347]
* SMAD1 (101867066): mothers against decapentaplegic homolog 1 [K04676]
* PPP2R1A (101867273): serine/threonine-protein phosphatase 2A 65 kDa regulatory subunit A alpha isoform [K03456]
* SMAD2 (101925163): mothers against decapentaplegic homolog 2 isoform X1 [K04500]
* TGFB2 (101925182): transforming growth factor beta-2 proprotein isoform X1 [K13376]
* NCOR1 (101925549): nuclear receptor corepressor 1 isoform X1 [K04650]
* RPS6KB1 (101925564): ribosomal protein S6 kinase beta-1 isoform X2 [K04688; EC 2.7.11.1]
* TFDP1 (101926389): transcription factor Dp-1 isoform X3 [K04683]
* SMAD9 (101926495): mothers against decapentaplegic homolog 9 isoform X1 [K16791]
* NRROS (102115061): transforming growth factor beta activator LRRC33 [K26317]
* THSD4 (102115162): thrombospondin type-1 domain-containing protein 4 isoform X3 [K23377]
* TGFBR1 (102115287): TGF-beta receptor type-1 isoform X3 [K04674; EC 2.7.11.30]
* GDF6 (102115685): growth/differentiation factor 6 [K20012]
* SP1 (102115996): transcription factor Sp1 isoform X3 [K04684]
* MAPK3 (102116996): mitogen-activated protein kinase 3 isoform X1 [K04371; EC 2.7.11.24]
* AMHR2 (102117592): anti-Muellerian hormone type-2 receptor isoform X1 [K04672; EC 2.7.11.30]
* BMP8B (102117918): bone morphogenetic protein 8B isoform X1 [K16622]
* ACVR2B (102118668): activin receptor type-2B isoform X5 [K13596; EC 2.7.11.30]
* RGMB (102119253): repulsive guidance molecule B isoform X2 [K06847]
* TGFB3 (102119907): transforming growth factor beta-3 proprotein isoform X1 [K13377]
* BAMBI (102119925): BMP and activin membrane-bound inhibitor homolog isoform X2 [K10162]
* NEO1 (102120025): neogenin isoform X1 [K06766]
* ZFYVE9 (102120040): zinc finger FYVE domain-containing protein 9 isoform X1 [K04679]
* ACVR2A (102121129): activin receptor type-2A isoform X2 [K04670; EC 2.7.11.30]
* INHBB (102121890): inhibin beta B chain [K22687]
* BMPR1A (102122481): bone morphogenetic protein receptor type-1A isoform X1 [K04673; EC 2.7.11.30]
* GREM1 (102122681): gremlin-1 [K23318]
* SKIL (102122724): ski-like protein isoform X1 [K18499]
* INHBC (102123249): inhibin beta C chain isoform X2 [K22688]
* GREM2 (102123436): gremlin-2 [K23318]
* SMURF2 (102123469): E3 ubiquitin-protein ligase SMURF2 isoform X1 [K04678; EC 2.3.2.26]
* HDAC1 (102125039): histone deacetylase 1 isoform X1 [K06067; EC 3.5.1.98]
* E2F5 (102125292): transcription factor E2F5 isoform X1 [K04682]
* TGIF1 (102125691): homeobox protein TGIF1 isoform X1 [K19383]
* SMURF1 (102126087): E3 ubiquitin-protein ligase SMURF1 isoform X5 [K04678; EC 2.3.2.26]
* IGSF1 (102126657): immunoglobulin superfamily member 1 isoform X4 [K26168]
* FBN1 (102127300): fibrillin-1 isoform X1 [K06825]
* INHBE (102127493): inhibin beta E chain isoform X1 [K22689]
* ID3 (102127693): protein FAM219A [K17694]
* MYC (102127966): myc proto-oncogene protein [K04377]
* IFNG (102128291): interferon gamma [K04687]
* PITX2 (102128585): pituitary homeobox 2 isoform X1 [K04686]
* BMP7 (102128914): bone morphogenetic protein 7 [K16621]
* NODAL (102129274): nodal homolog [K04666]
* HAMP (102129291): hepcidin [K23106]
* TGFB1 (102129546): transforming growth factor beta-1 proprotein isoform X2 [K13375]
* E2F4 (102130197): transcription factor E2F4 isoform X1 [K04682]
* THBS1 (102130245): thrombospondin-1 [K16857]
* GDF7 (102131536): growth/differentiation factor 7 [K20013]
* EP300 (102131731): histone acetyltransferase p300 isoform X2 [K04498; EC 2.3.1.48]
* ACVR1C (102131774): activin receptor type-1C isoform X1 [K13568; EC 2.7.11.30]
* ZFYVE16 (102131909): zinc finger FYVE domain-containing protein 16 isoform X1 [K04679]
* RBX1 (102132483): E3 ubiquitin-protein ligase RBX1 isoform X1 [K03868; EC 2.3.2.32]
* BMP4 (102132568): bone morphogenetic protein 4 isoform X2 [K04662]
* BMPR2 (102132657): bone morphogenetic protein receptor type-2 isoform X1 [K04671; EC 2.7.11.30]
* TGIF2 (102134032): homeobox protein TGIF2 isoform X1 [K19553]
* ACVR1 (102134051): activin receptor type-1 [K04675; EC 2.7.11.30]
* TFR2 (102134143): transferrin receptor protein 2 isoform X2 [K23910]
* TGFBR2 (102134273): TGF-beta receptor type-2 isoform X1 [K04388; EC 2.7.11.30]
* RPS6KB2 (102134845): ribosomal protein S6 kinase beta-2 isoform X1 [K04688; EC 2.7.11.1]
* CREBBP (102135037): CREB-binding protein isoform X2 [K04498; EC 2.3.1.48]
* FST (102135455): follistatin isoform X2 [K04661]
* SMAD7 (102135893): mothers against decapentaplegic homolog 7 isoform X1 [K19631]
* TFRC (102136007): transferrin receptor protein 1 [K06503]
* BMPR1B (102136230): bone morphogenetic protein receptor type-1B isoform X1 [K13578; EC 2.7.11.30]
* LTBP1 (102136496): latent-transforming growth factor beta-binding protein 1 isoform X2 [K19559]
* BMP8A (102137293): bone morphogenetic protein 8A [K16622]
* NBL1 (102137420): neuroblastoma suppressor of tumorigenicity 1 [K19558]
* LRRC32 (102137524): transforming growth factor beta activator LRRC32 isoform X2 [K26316]
* SMAD5 (102137772): mothers against decapentaplegic homolog 5 [K16790]
* PPP2CB (102137928): serine/threonine-protein phosphatase 2A catalytic subunit beta isoform isoform X1 [K04382; EC 3.1.3.16]
* HJV (102138915): hemojuvelin isoform X1 [K23100]
* HFE (102139119): hereditary hemochromatosis protein isoform X1 [K26535]
* ID4 (102139121): DNA-binding protein inhibitor ID-4 isoform X1 [K17695]
* ID1 (102139470): DNA-binding protein inhibitor ID-1 [K04680]
* TNF (102139631): tumor necrosis factor [K03156]
* GDF5 (102140353): growth/differentiation factor 5 [K04664]
* TMEM53 (102140572): transmembrane protein 53 isoform X1 [K28359]
* ROCK1 (102140851): rho-associated protein kinase 1 isoform X1 [K04514; EC 2.7.11.39]
* HDAC2 (102140882): histone deacetylase 2 [K06067; EC 3.5.1.98]
* EMP3 (102141804): epithelial membrane protein 3 isoform X1 [K26257]
* FMOD (102142132): fibromodulin [K08121]
* SMAD4 (102142438): mothers against decapentaplegic homolog 4 isoform X1 [K04501]
* SKP1 (102142637): S-phase kinase-associated protein 1 isoform X2 [K03094]
* 102143175: left-right determination factor 1 [K04668]
* RBL1 (102143492): retinoblastoma-like protein 1 isoform X3 [K04681]
* SMAD6 (102143699): mothers against decapentaplegic homolog 6 [K04677]
* BMP6 (102143911): bone morphogenetic protein 6 [K16620]
* AMH (102144003): muellerian-inhibiting factor [K04665]
* SKI (102144358): ski oncogene isoform X2 [K26503]
* SIN3A (102144470): paired amphipathic helix protein Sin3a isoform X1 [K11644]
* 102144954: left-right determination factor 2 [K04668]
* MAPK1 (102145011): mitogen-activated protein kinase 1 [K04371; EC 2.7.11.24]
* BMP2 (102145501): bone morphogenetic protein 2 [K21283]
* NOG (102145726): noggin [K04658]
* CHRD (102145862): chordin isoform X3 [K04657]
* SMAD3 (102146086): mothers against decapentaplegic homolog 3 isoform X2 [K23605]
* INHBA (102146142): inhibin beta A chain isoform X1 [K04667]

## Compounds on the reference map, across all species
Fe3+

## Related pathways
* MAPK signaling pathway; Cell cycle; Ubiquitin mediated proteolysis; Apoptosis

## References
* Shi Y and Massague J. Mechanisms of TGF-beta signaling from cell membrane to the nucleus. Cell 113:685-700 (2003) doi:10.1016/S0092-8674(03)00432-X
* Derynck R and Zhang YE. Smad-dependent and Smad-independent pathways in TGF-beta family signalling. Nature 425:577-84 (2003) doi:10.1038/nature02006
* Massague J. How cells read TGF-beta signals. Nat Rev Mol Cell Biol 1:169-78 (2000) doi:10.1038/35043051
* Siegel PM and Massague J. Cytostatic and apoptotic actions of TGF-beta in homeostasis and cancer. Nat Rev Cancer 3:807-21 (2003) doi:10.1038/nrc1208
* Shimasaki S et al. The bone morphogenetic protein system in mammalian reproduction. Endocr Rev 25:72-101 (2004) doi:10.1210/er.2003-0007
* De Robertis EM et al. The establishment of Spemann's organizer and patterning of the vertebrate embryo. Nat Rev Genet 1:171-81 (2000) doi:10.1038/35042039
* Gumienny TL and Padgett RW. The other side of TGF-beta superfamily signal regulation: thinking outside the cell. Trends Endocrinol Metab 13:295-9 (2002) doi:10.1016/S1043-2760(02)00615-X
* Hamada H et al. Establishment of vertebrate left-right asymmetry. Nat Rev Genet 3:103-13 (2002) doi:10.1038/nrg732
* Chang H et al. Genetic analysis of the mammalian transforming growth factor-beta superfamily. Endocr Rev 23:787-823 (2002) doi:10.1210/er.2002-0003
* Morita K et al. Regulation of body length and male tail ray pattern formation of Caenorhabditis elegans by a member of TGF-beta family. Development 126:1337-47 (1999)
* Krishna S et al. Specificity of TGFbeta signaling is conferred by distinct type I receptors and their associated SMAD proteins in Caenorhabditis elegans. Development 126:251-60 (1999) PMID:9847239
* Chen Y et al. ALK4 functions as a receptor for multiple TGF beta-related ligands to regulate left-right axis determination and mesoderm induction in Xenopus. Dev Biol 268:280-94 (2004) doi:10.1016/j.ydbio.2003.12.035
* Onichtchouk D et al. Silencing of TGF-beta signalling by the pseudoreceptor BAMBI. Nature 401:480-5 (1999) doi:10.1038/46794
* Yan X et al. Human BAMBI cooperates with Smad7 to inhibit transforming growth factor-beta signaling. J Biol Chem 284:30097-104 (2009) doi:10.1074/jbc.M109.049304
* Hildebrand A et al. Interaction of the small interstitial proteoglycans biglycan, decorin and fibromodulin with transforming growth factor beta. Biochem J 302 ( Pt 2):527-34 (1994) PMID:8093006
* Soo C et al. Differential expression of fibromodulin, a transforming growth factor-beta modulator, in fetal skin development and scarless repair. Am J Pathol 157:423-33 (2000) doi:10.1016/s0002-9440(10)64555-5
* Anderson GJ and Frazer DM. Iron metabolism meets signal transduction. Nat Genet 38:503-4 (2006) doi:10.1038/ng0506-503
* Canali S et al. Activin B Induces Noncanonical SMAD1/5/8 Signaling via BMP Type I Receptors in Hepatocytes: Evidence for a Role in Hepcidin Induction by Inflammation in Male Mice. Endocrinology 157:1146-62 (2016) doi:10.1210/en.2015-1747
* Ganz T and Nemeth E. Iron homeostasis in host defence and inflammation. Nat Rev Immunol 15:500-10 (2015) doi:10.1038/nri3863
* Babitt JL et al. Repulsive guidance molecule (RGMa), a DRAGON homologue, is a bone morphogenetic protein co-receptor. J Biol Chem 280:29820-7 (2005) doi:10.1074/jbc.M503511200
* Samad TA et al. DRAGON, a bone morphogenetic protein co-receptor. J Biol Chem 280:14122-9 (2005) doi:10.1074/jbc.M410034200
* Vogt AS et al. On Iron Metabolism and Its Regulation. Int J Mol Sci 22:ijms22094591 (2021) doi:10.3390/ijms22094591
* Ikushima H and Miyazono K. TGFbeta signalling: a complex web in cancer progression. Nat Rev Cancer 10:415-24 (2010) doi:10.1038/nrc2853
* Wu M et al. The roles and regulatory mechanisms of TGF-beta and BMP signaling in bone and cartilage development, homeostasis and disease. Cell Res 34:101-123 (2024) doi:10.1038/s41422-023-00918-9
